# Cell cycle organisation > DNA replication > elongation > DNA-tracking platform > sliding clamp protein (PCNA)

Organism: Oryza sativa ssp. indica
Source: MapMan bin assignment (PLAZA 5.0)

Genes assigned to this bin (1):
- OsR498G0204967700.01

Identifier: 13.2.3.4.1
Parent bin: Cell cycle organisation > DNA replication > elongation > DNA-tracking platform
